Organism: Dimargaris cristalligena. Proteins placed by automatic annotation (unreviewed entries).

Sub-pathway: S-methyl-5-thio-alpha-D-ribose 1-phosphate from S-methyl-5'-thioadenosine (phosphorylase route)
Step 1 of 1: S-methyl-5'-thioadenosine phosphorylase (EC 2.4.2.28). Genes: BJ085DRAFT_24869 (A0A4Q0A3F0)
  S-methyl-5'-thioadenosine + phosphate = 5-(methylsulfanyl)-alpha-D-ribose 1-phosphate + adenine [RHEA:11852]

Sub-pathway: L-methionine from S-methyl-5-thio-alpha-D-ribose 1-phosphate
Step 1 of 6: S-methyl-5-thioribose-1-phosphate isomerase (EC 5.3.1.23). Genes: MRI1 (BJ085DRAFT_21643, A0A4P9ZZE7)
  5-(methylsulfanyl)-alpha-D-ribose 1-phosphate = 5-(methylsulfanyl)-D-ribulose 1-phosphate [RHEA:19989]
Step 2 of 6: methylthioribulose 1-phosphate dehydratase (EC 4.2.1.109). Genes: MDE1 (BJ085DRAFT_14028, A0A4P9ZZL4)
  5-(methylsulfanyl)-D-ribulose 1-phosphate = 5-methylsulfanyl-2,3-dioxopentyl phosphate + H2O [RHEA:15549]

Pathway: L-methionine biosynthesis via salvage pathway (amino-acid biosynthesis) in Dimargaris cristalligena.
